A KEGG organism pathway
Organism: Pseudomonas mandelii (Prokaryotes > Bacteria > other Gammaproteobacteria > Pseudomonas)
The steps and any description are KEGG's general ones. This genome's genes are matched to them by orthology.

Reactions
2,5-Dichloro-carboxymethylenebut-2-en-4-olide => 2,5-Dichloro-4-oxohex-2-enedioate. 2,5-Dichloro-carboxymethylenebut-2-en-4-olide + H2O <=> 2,5-Dichloro-4-oxohex-2-enedioate (R06835, EC 3.1.1.45). Catalysed by carboxymethylenebutenolidase: OU5_0815, OU5_0826.
Chloroacetic acid => Glycolate. Chloroacetic acid + H2O <=> Glycolate + Hydrochloric acid (R05287, EC 3.8.1.2, 3.8.1.3). Catalysed by 2-haloacid dehalogenase: OU5_5594; haloacetate dehalogenase: OU5_1045, OU5_1467.
cis-2-Chloro-4-carboxymethylenebut-2-en-1,4-olide => 2-Chloromaleylacetate. cis-2-Chloro-4-carboxymethylenebut-2-en-1,4-olide + H2O <=> 2-Chloromaleylacetate (R05511, EC 3.1.1.45). Catalysed by carboxymethylenebutenolidase: OU5_0815, OU5_0826.
trans-4-Carboxymethylenebut-2-en-4-olide => 2-Maleylacetate. trans-4-Carboxymethylenebut-2-en-4-olide + H2O <=> 2-Maleylacetate (R06838, EC 3.1.1.45). Catalysed by carboxymethylenebutenolidase: OU5_0815, OU5_0826.
4-Chlorocatechol => 3-Chloro-cis,cis-muconate. 4-Chlorocatechol + Oxygen <=> 3-Chloro-cis,cis-muconate (R04258, EC 1.13.11.1). Catalysed by catechol 1,2-dioxygenase: bzo26-7 (OU5_6162).
cis-4-Carboxymethylenebut-2-en-4-olide => 2-Maleylacetate. cis-4-Carboxymethylenebut-2-en-4-olide + H2O <=> 2-Maleylacetate (R03893, EC 3.1.1.45). Catalysed by carboxymethylenebutenolidase: OU5_0815, OU5_0826.
3-Chloro-cis,cis-muconate => Protoanemonin. 3-Chloro-cis,cis-muconate <=> Protoanemonin + Hydrochloric acid + CO2 (R05390, EC 5.5.1.1). Catalysed by muconate cycloisomerase: catB (OU5_6160).
Protoanemonin => cis-Acetylacrylate. Protoanemonin + H2O <=> cis-Acetylacrylate (R05510, EC 3.1.1.45). Catalysed by carboxymethylenebutenolidase: OU5_0815, OU5_0826.
Tetrachlorocatechol => Tetrachloro-cis,cis-muconate. Tetrachlorocatechol + Oxygen <=> Tetrachloro-cis,cis-muconate (R09134, EC 1.13.11.1). Catalysed by catechol 1,2-dioxygenase: bzo26-7.
2,3,5-Trichlorodienelactone => 2,3,5-Trichloromaleylacetate. 2,3,5-Trichlorodienelactone + H2O <=> 2,3,5-Trichloromaleylacetate (R09136, EC 3.1.1.45). Catalysed by carboxymethylenebutenolidase: OU5_0815, OU5_0826.

This pathway is Chlorocyclohexane and chlorobenzene degradation - Pseudomonas mandelii.
KEGG pathway pman00361
Class: Metabolism > Xenobiotics biodegradation and metabolism
